Organism: Allium sativum
Source: MapMan bin assignment (PLAZA 5.0)

Genes assigned to this bin (6):
Asa2G06214, Asa3G02198, Asa4G00022, Asa5G03581, Asa6G05816, Asa7G05568

MapMan bin: Cell cycle organisation > DNA replication > elongation > DNA polymerase epsilon complex > non-catalytic component Dpb2
Identifier: 13.2.3.3.2
Parent bin: Cell cycle organisation > DNA replication > elongation > DNA polymerase epsilon complex
